Protein homeostasis > proteolysis > serine-type peptidase activities
Durio zibethinus, MapMan bin assignment (PLAZA 5.0)

Identifier: 19.4.2
Parent bin: Protein homeostasis > proteolysis
Child terms with annotated genes: Protein homeostasis > proteolysis > serine-type peptidase activities > S8-class protease (subtilisin) families (61); Protein homeostasis > proteolysis > serine-type peptidase activities > S9-class plastidial glutamyl peptidase (CGEP) (2); Protein homeostasis > proteolysis > serine-type peptidase activities > S10-class serine carboxypeptidase (SCPL) (53); Protein homeostasis > proteolysis > serine-type peptidase activities > S1-class protease (Deg) (14); Protein homeostasis > proteolysis > serine-type peptidase activities > S16-class protease (LON) (12); Protein homeostasis > proteolysis > serine-type peptidase activities > S49-class plastidial protease (SppA) (2); Protein homeostasis > proteolysis > serine-type peptidase activities > S54-class protease (RBL)) (26); Protein homeostasis > proteolysis > serine-type peptidase activities > S28-class serine carboxypeptidase (10); Protein homeostasis > proteolysis > serine-type peptidase activities > mitochondrion Clp-type protease complex (8); Protein homeostasis > proteolysis > serine-type peptidase activities > chloroplast Clp-type protease complex (20)

Protein homeostasis > proteolysis > serine-type peptidase activities > S8-class protease (subtilisin) families (61):
Duzib132G0009, Duzib106G1299, Duzib133G1451, Duzib168G2191, Duzib205G0706, Duzib052G0800, Duzib160G0860, Duzib041G0021, Duzib235G0537, Duzib205G1834, Duzib205G1705, Duzib187G1659, Duzib138G1314, Duzib138G0361, Duzib114G0120, Duzib128G1207, Duzib116G0497, Duzib084G0530, Duzib138G1892, Duzib187G1831, Duzib132G0091, Duzib114G0978, Duzib138G1047, Duzib138G1243, Duzib205G1855,
Duzib041G0364, Duzib192G0973, Duzib170G0851, Duzib093G0137, Duzib041G0223, Duzib138G0949, Duzib235G0576, Duzib150G1002, Duzib170G0252, Duzib213G0245, Duzib106G0056, Duzib114G0067, Duzib168G1654, Duzib106G0467, Duzib068G0651, Duzib093G1113, Duzib235G0376, Duzib205G1396, Duzib168G0462, Duzib052G0613, Duzib150G0884, Duzib235G0630, Duzib147G1567, Duzib168G0562, Duzib128G1494,
Duzib264G1217, Duzib168G1578, Duzib264G0204, Duzib235G0659, Duzib114G0476, Duzib093G2083, Duzib205G0852, Duzib093G0001, Duzib205G0472, Duzib106G1264, Duzib168G1548

Protein homeostasis > proteolysis > serine-type peptidase activities > S9-class plastidial glutamyl peptidase (CGEP) (2):
Duzib133G0239, Duzib138G1936

Protein homeostasis > proteolysis > serine-type peptidase activities > S10-class serine carboxypeptidase (SCPL) (53):
- Duzib041G0638
- Duzib052G0861
- Duzib093G0101
- Duzib093G0210
- Duzib093G1124
- Duzib093G1279
- Duzib093G1722
- Duzib106G0196
- Duzib106G0396
- Duzib114G0434
- Duzib114G0699
- Duzib114G0806
- Duzib116G0072
- Duzib116G0303
- Duzib116G0885
- Duzib128G1194
- Duzib128G1575
- Duzib132G0036
- Duzib132G0198
- Duzib132G0288
- Duzib132G0567
- Duzib132G0888
- Duzib132G1230
- Duzib133G0438
- Duzib133G1340
- Duzib138G1568
- Duzib138G1728
- Duzib147G0195
- Duzib147G0779
- Duzib147G0998
- Duzib147G1496
- Duzib150G0212
- Duzib150G1237
- Duzib151G0852
- Duzib160G0932
- Duzib168G0219
- Duzib168G0246
- Duzib168G0424
- Duzib168G0549
- Duzib168G2112
- Duzib170G0018
- Duzib170G0583
- Duzib177G0015
- Duzib192G0195
- Duzib205G1303
- Duzib213G0048
- Duzib235G0615
- Duzib235G1100
- Duzib248G1519
- Duzib251G0054
- Duzib251G0435
- Duzib251G0557
- Duzib264G0455

Protein homeostasis > proteolysis > serine-type peptidase activities > S1-class protease (Deg) (14):
Duzib133G0038, Duzib084G1068, Duzib147G1341, Duzib235G0771, Duzib133G1354, Duzib114G0126, Duzib205G1883, Duzib147G1230, Duzib235G0140, Duzib128G1190, Duzib147G0686, Duzib211G0161, Duzib211G0291, Duzib264G0237

Protein homeostasis > proteolysis > serine-type peptidase activities > S16-class protease (LON) (12):
Duzib041G0460, Duzib068G0281, Duzib084G1175, Duzib093G0381, Duzib106G0804, Duzib116G0866, Duzib128G0547, Duzib150G0365, Duzib168G1134, Duzib177G0746, Duzib205G1018, Duzib205G1692

Protein homeostasis > proteolysis > serine-type peptidase activities > S49-class plastidial protease (SppA) (2):
Duzib084G0277 Duzib205G0774

Protein homeostasis > proteolysis > serine-type peptidase activities > S54-class protease (RBL)) (26):
- Duzib068G0208
- Duzib068G0428
- Duzib068G1094
- Duzib084G0438
- Duzib084G0579
- Duzib093G0804
- Duzib093G2115
- Duzib106G0001
- Duzib106G0378
- Duzib106G1523
- Duzib114G0604
- Duzib116G0703
- Duzib116G0935
- Duzib128G0186
- Duzib132G0688
- Duzib150G1642
- Duzib151G1217
- Duzib160G0408
- Duzib168G0711
- Duzib170G0196
- Duzib187G0700
- Duzib205G0531
- Duzib205G0994
- Duzib235G0438
- Duzib268G1702
- Duzib268G1766

Protein homeostasis > proteolysis > serine-type peptidase activities > S28-class serine carboxypeptidase (10):
Duzib106G0854, Duzib147G0700, Duzib147G1231, Duzib150G0650, Duzib150G1062, Duzib168G0677, Duzib168G1480, Duzib170G0580, Duzib187G0337, Duzib187G1794

Protein homeostasis > proteolysis > serine-type peptidase activities > mitochondrion Clp-type protease complex (8):
Duzib205G0299 Duzib084G0200 Duzib235G0151 Duzib205G0949 Duzib068G1142 Duzib187G1494 Duzib068G0042 Duzib084G0202

Protein homeostasis > proteolysis > serine-type peptidase activities > chloroplast Clp-type protease complex (20):
Duzib132G0689, Duzib106G1487, Duzib205G1355, Duzib133G0220, Duzib084G0746, Duzib248G1140, Duzib205G0028, Duzib138G0023, Duzib248G0399, Duzib068G0301, Duzib205G2025, Duzib084G1330, Duzib068G0384, Duzib084G1075, Duzib251G0345, Duzib204G0001, Duzib205G1005, Duzib268G0798, Duzib211G0667, Duzib205G0036
